AGORA2 Anaerosalibacter massiliensis ND1: Pentose and glucuronate interconversions
Organism: Anaerosalibacter massiliensis ND1
6 reactions and 4 genes.

1. Lacaldehyde reductase (R-propane-1,2-diol forming), NADPH (LCARRy), EC 1.1.1.21
   proton + (R)-lactaldehyde + Nicotinamide adenine dinucleotide phosphate - reduced ⇌ (R)-propane-1,2-diol + Nicotinamide adenine dinucleotide phosphate  (cytosol)
   Genes: BN1059_RS13080

2. D-mannonate hydrolyase (MNNH), EC 4.2.1.8
   D-Mannonate → 2-Dehydro-3-deoxy-D-gluconate + Water  (cytosol)
   Genes: BN1059_RS15905

3. 2-dehydro-3-deoxygluconokinase (DDGLK), EC 2.7.1.178, 2.7.1.45
   2-Dehydro-3-deoxy-D-gluconate + ATP → 2-Dehydro-3-deoxy-D-gluconate 6-phosphate + ADP + proton  (cytosol)
   Genes: BN1059_RS15870

4. xylose isomerase (XYLI1), EC 5.3.1.5
   aldehydo-D-xylose ⇌ D-xylulose  (cytosol)

5. 3-Dehydro-L-gulonate:NAD+ 2-oxidoreductase (3DGUR), EC 1.1.1.130
   3-dehydro-L-gulonate + Nicotinamide adenine dinucleotide phosphate ⇌ (4R,5S)-4,5,6-trihydroxy-2,3-dioxohexanoate + proton + Nicotinamide adenine dinucleotide phosphate - reduced  (cytosol)
   Genes: BN1059_RS15900

6. 2,3 dioxo-L-gulonate reductase (DOGULNR), EC 1.1.1.-
   (4R,5S)-4,5,6-trihydroxy-2,3-dioxohexanoate + proton + Nicotinamide adenine dinucleotide - reduced → 3-dehydro-L-gulonate + Nicotinamide adenine dinucleotide  (cytosol)
   Genes: BN1059_RS15900

Genes: BN1059_RS15900, BN1059_RS15870, BN1059_RS13080, BN1059_RS15905